Biotin metabolism in Megasphaera lornae
Subsystem of 1000568.3 (emmamglass/ProbioticsAndWomensHealth), a genome-scale metabolic model of Megasphaera lornae. It holds 6 reactions and 6 genes.
The model file names no subsystems; reactions are grouped by the subsystem or pathway that their identifiers have in BiGG, VMH, KEGG or MetaCyc, so a group may be only a fragment of its pathway.
The model names genes by KEGG entries, such as wci:WS105_0555. These are probably homologs, not this organism's own genes.

1. Biotin:CoA ligase (AMP-forming) (rxn00792_c), EC 6.2.1.11, 6.3.4.10, 6.3.4.11
   BIOT + ATP → PPi + Biotinyl-5-AMP  (cytosol)
   Genes: wci:WS105_0555 or meg:DKB62_09475

2. Biotinyl-5'-AMP:apo-[carboxylase] ligase (AMP-forming) (rxn06864_c), EC 6.3.4.10, 6.3.4.11, 6.3.4.15
   Apo-[carboxylase] + Biotinyl-5-AMP ⇌ AMP + 2 H+ + Holo-[carboxylase]  (cytosol)
   Genes: wci:WS105_0555 or meg:DKB62_09475

3. 6-Carboxyhyxanoate:CoA ligase (AMP-forming) (rxn02296_c), EC 6.2.1.14
   Pimelate + CoA + ATP → Pimeloyl-CoA + PPi + AMP + H+  (cytosol)
   Genes: dho:Dia5BBH33_18170

4. 6-Carboxyhexanoyl-Coa:L-Alanine C-Carboxyhexanoyltransferase (Decarboxylating) (rxn02297_c), EC 2.3.1.47
   L-Alanine + H+ + Pimeloyl-CoA ⇌ 8-Amino-7-oxononanoate + CoA + CO2  (cytosol)
   Genes: ain:Acin_2427

5. 7,8-diaminonanoate transaminase (rxn27779_c), EC 2.6.1.62
   S-Adenosyl-L-methionine + 8-Amino-7-oxononanoate ⇌ S-Adenosyl-4-methylthio-2-oxobutanoate + 7-8-Diaminononanoate  (cytosol)
   Genes: med:MELS_0583

6. 7,8-Diaminononanoate:carbon-dioxide cyclo-ligase (rxn27785_c), EC 6.3.3.3
   7-8-Diaminononanoate + ATP + CO2 → Dethiobiotin + ADP + Phosphate + 3 H+  (cytosol)
   Genes: med:MELS_0584

Genes: wci:WS105_0555, meg:DKB62_09475, dho:Dia5BBH33_18170, ain:Acin_2427, med:MELS_0584, med:MELS_0583